Organism: Lotus japonicus
Source: MapMan bin assignment (PLAZA 5.0)

Genes assigned to this bin (2):
- Lj3g0004991
- Lj5g0025980

MapMan bin: RNA biosynthesis > DNA-dependent RNA polymerase (Pol) complexes > Pol III catalytic components > subunit 2
Identifier: 15.1.3.2
Parent bin: RNA biosynthesis > DNA-dependent RNA polymerase (Pol) complexes > Pol III catalytic components
